Hydrolysis of LPC

Organism: Schizosaccharomyces pombe
Source: Reactome R-SPO-1483115; GO: phospholipid metabolic process (GO:0006644)

Inferred computationally, by protein orthology, from the curated human pathway; names of forms and residue numbers follow that pathway's proteins.

References, PMID: 19501189, 15944408, 20705608

Parent pathway: Glycerophospholipid biosynthesis

Steps (the source gives no order):

1. 1-acyl LPC is hydrolyzed to GPCho by PLA2[8]
Reaction: 1-acyl LPC [endoplasmic reticulum membrane] + H2O [cytosol] => GPCho [cytosol] + LCFA(-) [endoplasmic reticulum membrane]
Enzyme or catalyst: PLA2(8) [cytosol], phosphatidylcholine lysophospholipase A1 activity (EC 3.1.1.5)
Where:
  1-acyl LPC = 1-O-acyl-sn-glycero-3-phosphocholine(1+)
  GPCho = choline alfoscerate
  LCFA(-) = long-chain fatty acid anion
  PLA2(8) = any of PLA2G4A:Ca2+, Homologues of PLA2G4B, Homologues of PLA2G4D, Homologues of PLA2G4E, Homologues of PLA2G4F
  PLA2G4A:Ca2+ = complex of Homologues of PLA2G4A, 2 Ca2+
  Homologues of PLA2G4A = any of plb3(1-749), plb4(1-749), PLA2G4A (SPBC1348.10c), plb1(1-749), plb2(1-749), plb5(1-749)
  Homologues of PLA2G4B = any of plb3(1-781), plb4(1-781), PLA2G4B (SPBC1348.10c), plb1(1-781), plb2(1-781), plb5(1-781)
  Homologues of PLA2G4D = any of plb3(1-818), plb4(1-818), PLA2G4D (SPBC1348.10c), plb1(1-818), plb2(1-818), plb5(1-818)
  Homologues of PLA2G4E = any of plb3(1-868), plb4(1-868), PLA2G4E (SPBC1348.10c), plb1(1-868), plb2(1-868), plb5(1-868)
  Homologues of PLA2G4F = any of plb3(1-849), plb4(1-849), PLA2G4F (SPBC1348.10c), plb1(1-849), plb2(1-849), plb5(1-849)
References, PMID: 19019078, 19501189, 15944408, 8083230, 20705608
Follows, from another pathway: PC is hydrolyzed to 1-acyl LPC by PLA2[5] (in Acyl chain remodelling of PC); PC is hydrolyzed to 1-acyl LPC by PLA2[6] (in Acyl chain remodelling of PC)

2. 1-acyl LPC is hydrolyzed to GPCho by PLA2G4C
Reaction: 1-acyl LPC [endoplasmic reticulum membrane] + H2O [cytosol] => GPCho [cytosol] + LCFA(-) [endoplasmic reticulum membrane]
Enzyme or catalyst: Homologues of PLA2G4C [endoplasmic reticulum membrane], phosphatidylcholine lysophospholipase A1 activity (EC 3.1.1.5)
Where:
  Homologues of PLA2G4C = any of plb3(1-538), plb4(1-538), PLA2G4C (SPBC1348.10c), plb1(1-538), plb2(1-538), plb5(1-538)
References, PMID: 19501189, 15944408, 20705608
Follows, from another pathway: PC is hydrolyzed to 1-acyl LPC by PLA2[5] (in Acyl chain remodelling of PC); PC is hydrolyzed to 1-acyl LPC by PLA2[6] (in Acyl chain remodelling of PC)

3. 2-acyl LPC is hydrolyzed to GPCho by PLA2G4C
Reaction: H2O [cytosol] + 2-acyl LPC [endoplasmic reticulum membrane] => GPCho [cytosol] + LCFA(-) [endoplasmic reticulum membrane]
Enzyme or catalyst: Homologues of PLA2G4C [endoplasmic reticulum membrane], phosphatidylcholine lysophospholipase A1 activity (EC 3.1.1.5)
Where:
  2-acyl LPC = 2-acyl-sn-glycero-3-phosphocholine(1+)
References, PMID: 19501189, 15944408, 20705608
Follows, from another pathway: PC is hydrolysed to 2-acyl LPC by PLA2[7] (in Acyl chain remodelling of PC); PC is hydrolyzed to 2-acyl LPC by PLA2G4C (in Acyl chain remodelling of PC)

4. 2-acyl LPC is hydrolyzed to GPCho by PLA2[8]
Reaction: H2O [cytosol] + 2-acyl LPC [endoplasmic reticulum membrane] => GPCho [cytosol] + LCFA(-) [endoplasmic reticulum membrane]
Enzyme or catalyst: PLA2(8) [cytosol], phosphatidylcholine lysophospholipase A1 activity (EC 3.1.1.5)
References, PMID: 19019078, 19501189, 15944408, 8083230, 20705608
Follows, from another pathway: PC is hydrolysed to 2-acyl LPC by PLA2[7] (in Acyl chain remodelling of PC); PC is hydrolyzed to 2-acyl LPC by PLA2G4C (in Acyl chain remodelling of PC)

Participating genes (6): SPBC1348.10c, plb1, plb2, plb3, plb4, plb5